MapMan bin: Nucleotide metabolism > pyrimidines > catabolism > pseudouridine catabolic pathway > pseudouridine kinase (PUKI)
Species: Physcomitrium patens
Database: MapMan bin assignment (PLAZA 5.0)
Identifier: 6.2.4.7.1
Parent bin: Nucleotide metabolism > pyrimidines > catabolism > pseudouridine catabolic pathway

Genes assigned to this bin (1):
- LOC112292084 (pseudouridine kinase)
